Clusters of the STRING functional association network
Organism: Vigna angularis

Mixed, incl. P21-Rho-binding domain, and GET complex: A0A0L9TTX9, A0A0L9TU23, A0A0L9UWQ9, A0A0L9V587, A0A0L9VTS8
Mostly uncharacterized, incl. Plastid division protein PDV1/PDV2, and RNAse P Rpr2/Rpp21/SNM1 subunit domain: A0A0L9TDH1, A0A0L9TFX6, A0A0L9TNV9, A0A0L9TV88, A0A0L9UGJ7, A0A0L9UIV2, A0A0L9ULC4, A0A0L9UN29, A0A0L9UNK7, A0A0L9UT29, A0A0L9V718, A0A0L9VDA0
Mixed, incl. RNAse P Rpr2/Rpp21/SNM1 subunit domain, and Reticulon-like protein B17/18/21: A0A0L9TNV9, A0A0L9TV88, A0A0L9UIV2, A0A0L9UN29, A0A0L9UT29
Mixed, incl. Heavy metal-associated isoprenylated plant protein 1/3/5/6, and C1 domain: A0A0L9TDH1, A0A0L9TFX6, A0A0L9UGJ7, A0A0L9UNK7, A0A0L9VDA0
Mixed, incl. Golgin subfamily A member 5, and Disordered region downstream of MFMR: A0A0L9TNG1, A0A0L9TPK4, A0A0L9U312, A0A0L9ULF8, A0A0L9UQ07, A0A0L9VQA3
Mixed, incl. Protein of unknown function, DUF573, and Phenylcoumaran benzylic ether reductase-like: A0A0L9TJ47, A0A0L9URF2, A0A0L9VGR1, A0A0L9VIB2, A0A0L9VT43
Mixed, incl. Fusaric acid resistance protein family, and Domain of unknown function DUF4057: A0A0L9T9A4, A0A0L9TKL8, A0A0L9U9T6, A0A0L9UAD0, A0A0L9UFH5, A0A0L9UNJ3, A0A0L9UX21, A0A0L9V1G0, A0A0L9VBM5, A0A0L9VGW1, A0A0L9VRQ6, A0A0L9VSB0, A0A0L9VSQ0, A0A0L9VTA8, A0A0L9VTX2
Mixed, incl. Domain of unknown function DUF4057, and Etioplast: A0A0L9T9A4, A0A0L9TKL8, A0A0L9U9T6, A0A0L9UNJ3, A0A0L9V1G0, A0A0L9VRQ6, A0A0L9VTX2
Zinc finger, RanBP2-type superfamily, and Carbonate dehydratase activity: A0A0L9TE39, A0A0L9TF85, A0A0L9TR52, A0A0L9TRL5, A0A0L9UB57, A0A0L9UCC2, A0A0L9UTB3, A0A0L9UVJ6, A0A0L9UXT7, A0A0L9VIF5, A0A0L9VQ28
Zinc finger, RanBP2-type superfamily, and Carbonic anhydrase, alpha-class, conserved site: A0A0L9TE39, A0A0L9TF85, A0A0L9TRL5, A0A0L9UCC2, A0A0L9UTB3, A0A0L9VQ28
Mostly uncharacterized, incl. Protein of unknown function DUF620, and Purine nucleobase transmembrane transport: A0A0L9T3S3, A0A0L9T858, A0A0L9TAG2, A0A0L9TEL7, A0A0L9TGD3, A0A0L9THI0, A0A0L9TNC5, A0A0L9TQ81, A0A0L9TQR7, A0A0L9TUK5, A0A0L9TUQ1, A0A0L9TVD9, A0A0L9TWT4, A0A0L9TY65, A0A0L9U0F0, A0A0L9U645, A0A0L9U6P9, A0A0L9U8V9, A0A0L9UB17, A0A0L9UEV2, A0A0L9UF52, A0A0L9UG78, A0A0L9UGA9, A0A0L9UGB8, A0A0L9UJ02, A0A0L9UMC6, A0A0L9UMR7, A0A0L9UN10, A0A0L9USP4, A0A0L9UVN3, A0A0L9UVW5, A0A0L9UW61, A0A0L9UZU2, A0A0L9V0N0, A0A0L9V1J6, A0A0L9V1M6, A0A0L9V528, A0A0L9V618, A0A0L9V7G0, A0A0L9V9L4, A0A0L9VB79, A0A0L9VC74, A0A0L9VEA9, A0A0L9VEH2, A0A0L9VEP8, A0A0L9VIG8, A0A0L9VJQ0, A0A0L9VLJ1, A0A0L9VLR4, A0A0L9VLT9, A0A0L9VSD1, A0A0L9VSD7
Mostly uncharacterized, incl. Protein of unknown function DUF620, and Purine nucleobase transmembrane transport: A0A0L9T3S3, A0A0L9T858, A0A0L9TAG2, A0A0L9TGD3, A0A0L9TNC5, A0A0L9TQR7, A0A0L9TUK5, A0A0L9TUQ1, A0A0L9TWT4, A0A0L9TY65, A0A0L9U0F0, A0A0L9U645, A0A0L9U6P9, A0A0L9UB17, A0A0L9UEV2, A0A0L9UF52, A0A0L9UG78, A0A0L9UGA9, A0A0L9UGB8, A0A0L9UJ02, A0A0L9UMC6, A0A0L9UMR7, A0A0L9UN10, A0A0L9USP4, A0A0L9UVN3, A0A0L9UW61, A0A0L9UZU2, A0A0L9V0N0, A0A0L9V1J6, A0A0L9V1M6, A0A0L9V528, A0A0L9V618, A0A0L9V7G0, A0A0L9VC74, A0A0L9VEA9, A0A0L9VEP8, A0A0L9VIG8, A0A0L9VJQ0, A0A0L9VLJ1, A0A0L9VLR4, A0A0L9VLT9, A0A0L9VSD1
Mixed, incl. Protein of unknown function DUF620, and Purine nucleobase transmembrane transport: A0A0L9T3S3, A0A0L9T858, A0A0L9TGD3, A0A0L9TNC5, A0A0L9TQR7, A0A0L9TUQ1, A0A0L9TWT4, A0A0L9TY65, A0A0L9U0F0, A0A0L9U645, A0A0L9U6P9, A0A0L9UB17, A0A0L9UEV2, A0A0L9UF52, A0A0L9UG78, A0A0L9UGA9, A0A0L9UGB8, A0A0L9UJ02, A0A0L9UMC6, A0A0L9UN10, A0A0L9USP4, A0A0L9UW61, A0A0L9UZU2, A0A0L9V1J6, A0A0L9V1M6, A0A0L9V528, A0A0L9V618, A0A0L9VC74, A0A0L9VEA9, A0A0L9VEP8, A0A0L9VIG8, A0A0L9VJQ0, A0A0L9VLJ1, A0A0L9VLR4, A0A0L9VLT9, A0A0L9VSD1
Mixed, incl. Purine nucleobase transmembrane transport, and Protein of unknown function DUF620: A0A0L9TNC5, A0A0L9TQR7, A0A0L9TUQ1, A0A0L9TWT4, A0A0L9U0F0, A0A0L9U645, A0A0L9U6P9, A0A0L9UB17, A0A0L9UEV2, A0A0L9UF52, A0A0L9UG78, A0A0L9UGA9, A0A0L9UJ02, A0A0L9UMC6, A0A0L9UN10, A0A0L9USP4, A0A0L9UW61, A0A0L9UZU2, A0A0L9V1M6, A0A0L9V528, A0A0L9VC74, A0A0L9VEP8, A0A0L9VIG8, A0A0L9VJQ0, A0A0L9VLJ1, A0A0L9VLR4, A0A0L9VLT9, A0A0L9VSD1
Mixed, incl. Purine nucleobase transmembrane transport, and Protein of unknown function DUF620: A0A0L9TNC5, A0A0L9TQR7, A0A0L9TWT4, A0A0L9U6P9, A0A0L9UB17, A0A0L9UEV2, A0A0L9UF52, A0A0L9UG78, A0A0L9UGA9, A0A0L9UJ02, A0A0L9UMC6, A0A0L9USP4, A0A0L9UW61, A0A0L9V1M6, A0A0L9V528, A0A0L9VC74, A0A0L9VEP8, A0A0L9VIG8, A0A0L9VJQ0, A0A0L9VLJ1, A0A0L9VLR4, A0A0L9VSD1
Mixed, incl. Purine nucleobase transmembrane transport, and Petal formation-expressed: A0A0L9TNC5, A0A0L9TWT4, A0A0L9U6P9, A0A0L9UB17, A0A0L9UEV2, A0A0L9UG78, A0A0L9UJ02, A0A0L9UMC6, A0A0L9V1M6, A0A0L9V528, A0A0L9VC74, A0A0L9VEP8, A0A0L9VIG8, A0A0L9VLR4, A0A0L9VSD1
Mixed, incl. Molecular chaperone regulator BAG, and Protein of unknown function DUF620: A0A0L9TNC5, A0A0L9TWT4, A0A0L9UEV2, A0A0L9V528, A0A0L9VLR4
Mixed, incl. Protein glutamine dumper, and Wound-induced protein WI12: A0A0L9U6P9, A0A0L9UB17, A0A0L9UJ02, A0A0L9UMC6, A0A0L9V1M6, A0A0L9VC74
Mixed, incl. Protein of unknown function DUF620, and Purine nucleobase transmembrane transport: A0A0L9TQR7, A0A0L9UF52, A0A0L9UW61, A0A0L9VJQ0, A0A0L9VLJ1
Mixed, incl. F-box only protein 31/39, and At4g28100-like: A0A0L9TUQ1, A0A0L9U0F0, A0A0L9U645, A0A0L9UN10, A0A0L9UZU2, A0A0L9VLT9
Mixed, incl. Peptidoglycan binding, and F-box only protein 31/39: A0A0L9T3S3, A0A0L9T858, A0A0L9TGD3, A0A0L9UGB8, A0A0L9V1J6, A0A0L9V618, A0A0L9VEA9
Mixed, incl. Gibberellin regulated protein, and Alpha-Amylase Inhibitors (AAI), Lipid Transfer (LT) and Seed Storage (SS) Protein: A0A0L9TAG2, A0A0L9TUK5, A0A0L9UVN3, A0A0L9V0N0, A0A0L9V7G0
Mixed, incl. Regulation of histone exchange, and Petal formation-expressed: A0A0L9TEL7, A0A0L9THI0, A0A0L9TQ81, A0A0L9TVD9, A0A0L9U8V9, A0A0L9UVW5, A0A0L9V9L4, A0A0L9VB79, A0A0L9VEH2, A0A0L9VSD7
Mixed, incl. Regulation of histone exchange, and Petal formation-expressed: A0A0L9THI0, A0A0L9TQ81, A0A0L9VB79, A0A0L9VEH2, A0A0L9VSD7
Mixed, incl. Xyloglucan biosynthetic process, and Protein of unknown function DUF620: A0A0L9U047, A0A0L9UIM7, A0A0L9UVX4, A0A0L9V6J9, A0A0L9VJI2
Mixed, incl. Epidermal patterning factor proteins, and 3-oxoacyl-[acyl-carrier-protein] reductase (NADPH) activity: A0A0L9T8E5, A0A0L9T921, A0A0L9TFS1, A0A0L9TRI5, A0A0L9U2M5, A0A0L9UH08, A0A0L9UQQ1, A0A0L9V222, A0A0L9V440, A0A0L9V5G3, A0A0L9VBJ3
Mixed, incl. Protein glutamine dumper, and Protein of unknown function DUF1685: A0A0L9T8E5, A0A0L9TFS1, A0A0L9U2M5, A0A0L9UH08, A0A0L9V440, A0A0L9VBJ3
Mixed, incl. At4g28100-like, and Petal formation-expressed: A0A0L9TXB4, A0A0L9U3W1, A0A0L9VEB8, A0A0L9VHS2, A0A0L9VNH6, A0A0L9VSD4
Mixed, incl. Uncharacterized protein At4g22758-like, and Movement in host: A0A0L9TI70, A0A0L9U2U9, A0A0L9U8I4, A0A0L9UNH2, A0A0L9V6G9
Mixed, incl. Protein of unknown function DUF1685, and Gibberellin regulated protein: A0A0L9TL12, A0A0L9TQK3, A0A0L9U057, A0A0L9UR28, A0A0L9UXF8, A0A0L9VGL4
Mixed, incl. Domain of unknown function DUF641, plant, and DESIGUAL/Modifying wall lignin-1/2: A0A0L9T548, A0A0L9TEZ9, A0A0L9TI08, A0A0L9TSJ4, A0A0L9TT14, A0A0L9TVD5, A0A0L9UKB6, A0A0L9UKH8, A0A0L9V3X5, A0A0L9VFJ1
Mixed, incl. Domain of unknown function DUF641, plant, and BTB/POZ domain-containing protein: A0A0L9T548, A0A0L9TI08, A0A0L9TSJ4, A0A0L9V3X5, A0A0L9VFJ1
Mixed, incl. At4g28100-like, and Transport of virus in multicellular host: A0A0L9TEZ9, A0A0L9TT14, A0A0L9TVD5, A0A0L9UKB6, A0A0L9UKH8
Mixed, incl. F-box protein At5g50450/At1g67340-like, and 11-S seed storage protein, plant: A0A0L9T4F2, A0A0L9TCE4, A0A0L9TEX7, A0A0L9TLP8, A0A0L9TV68, A0A0L9U174, A0A0L9U2U4, A0A0L9UGB0, A0A0L9UWQ6, A0A0L9UZC6, A0A0L9VKK1, A0A0L9VQH3
Mixed, incl. F-box protein At5g50450/At1g67340-like, and 11-S seed storage protein, plant: A0A0L9T4F2, A0A0L9TEX7, A0A0L9TLP8, A0A0L9U174, A0A0L9UGB0, A0A0L9UWQ6, A0A0L9VKK1
Mixed, incl. Plastid translation, and Ribosomal L18 of archaea, bacteria, mitoch. and chloroplast: A0A0L9T771, A0A0L9T7D8, A0A0L9TAL6, A0A0L9TDA5, A0A0L9TEC8, A0A0L9TGR9, A0A0L9TGW6, A0A0L9THC6, A0A0L9TL93, A0A0L9TQ85, A0A0L9TQJ6, A0A0L9U3R8, A0A0L9U7A5, A0A0L9U8K0, A0A0L9UA50, A0A0L9UDC3, A0A0L9UHS9, A0A0L9USP3, A0A0L9UWN9, A0A0L9V3B6, A0A0L9V3U8, A0A0L9V8A6, A0A0L9VCR5, A0A0L9VFJ9, A0A0L9VG73, A0A0L9VMI1, A0A0L9VSW2
Protein of unknown function DUF1685, and Epidermal patterning factor proteins: A0A0L9TJC9, A0A0L9TM96, A0A0L9U1A9, A0A0L9UAV6, A0A0L9VJ70, A0A0L9VKQ5
Mixed, incl. Cyclin-dependent kinase inhibitor, and UV-B-induced protein At3g17800-like: A0A0L9T3Q7, A0A0L9TFP0, A0A0L9TJW2, A0A0L9TQC7, A0A0L9U091, A0A0L9U4R3, A0A0L9UGD0, A0A0L9UKP7, A0A0L9UM07, A0A0L9UR33, A0A0L9VBM2, A0A0L9VEA0, A0A0L9VHH8, A0A0L9VKP0, A0A0L9VNC8, A0A0L9VQC5, A0A0L9VTH4
Mixed, incl. Cyclin-dependent kinase inhibitor, and UV-B-induced protein At3g17800-like: A0A0L9T3Q7, A0A0L9TFP0, A0A0L9TJW2, A0A0L9UGD0, A0A0L9UKP7, A0A0L9VBM2, A0A0L9VEA0, A0A0L9VHH8, A0A0L9VKP0, A0A0L9VQC5, A0A0L9VTH4
Mixed, incl. Cyclin-dependent kinase inhibitor, and Glycogen synthesis: A0A0L9T3Q7, A0A0L9TFP0, A0A0L9UGD0, A0A0L9UKP7, A0A0L9VBM2, A0A0L9VEA0
